Nitrogen metabolism in Brachionus calyciflorus

Class: Energy metabolism. Proteins placed by automatic annotation (unreviewed entries).

Member: glutamate synthase (NADH) (EC 1.4.1.14). Genes: OXX778_LOCUS2762 (A0A813N038)
  2 L-glutamate + NAD(+) = L-glutamine + 2-oxoglutarate + NADH + H(+) [RHEA:13753]
